Menaquinone biosynthesis in Blastochloris tepida

Class: Quinol/quinone metabolism. Proteins placed by automatic annotation (unreviewed entries).

Sub-pathway: menaquinol from 1,4-dihydroxy-2-naphthoate
Step 1 of 2: 1,4-dihydroxy-2-naphthoate polyprenyltransferase (EC 2.5.1.74). Genes: menA (BLTE_01990, A0A348FW31)
  an all-trans-polyprenyl diphosphate + 1,4-dihydroxy-2-naphthoate + H(+) = a 2-demethylmenaquinol + CO2 + diphosphate [RHEA:26478]
Step 2 of 2: demethylmenaquinone methyltransferase (EC 2.1.1.163); 2-methoxy-6-polyprenyl-1,4-benzoquinol methylase (EC 2.1.1.201). Genes: ubiE_1 (BLTE_01440, A0A348FVX6), ubiE_2 (BLTE_29280, A0A348G3W0)
  a 2-demethylmenaquinol + S-adenosyl-L-methionine = a menaquinol + S-adenosyl-L-homocysteine + H(+) [RHEA:42640]
  a 2-methoxy-6-(all-trans-polyprenyl)benzene-1,4-diol + S-adenosyl-L-methionine = a 5-methoxy-2-methyl-3-(all-trans-polyprenyl)benzene-1,4-diol + S-adenosyl-L-homocysteine + H(+) [RHEA:28286]

Not placed at a step:
Member: 2-succinyl-5-enolpyruvyl-6-hydroxy-3-cyclohexene-1-carboxylic-acid synthase (EC 2.2.1.9). Genes: menD (BLTE_27370, A0A348G3B9)
  isochorismate + 2-oxoglutarate + H(+) = 5-enolpyruvoyl-6-hydroxy-2-succinyl-cyclohex-3-ene-1-carboxylate + CO2 [RHEA:25593]
Member: 1,4-dihydroxy-2-naphthoyl-CoA synthase (EC 4.1.3.36). Genes: menB (BLTE_27390, A0A348G3C1)
  2-succinylbenzoyl-CoA + H(+) = 1,4-dihydroxy-2-naphthoyl-CoA + H2O [RHEA:26562]
